Teichoic acid biosynthesis - Listeria monocytogenes L312 (serotype 4b)
KEGG pathway lmol00552
Organism: Listeria monocytogenes L312 (serotype 4b) (Prokaryotes > Bacteria > Bacilli > Listeria)
The steps and any description are KEGG's general ones. This genome's genes are matched to them by orthology.
Class: Metabolism > Glycan biosynthesis and metabolism

Teichoic acids (TAs) are a class of cell surface glycopolymers found in the cell wall of Gram-positive bacteria. They are anionic polymers consisting of glycerol phosphate (GroP) or ribitol phosphate (RboP) repeat units linked by phosphodiester bonds. There are two types of teichoic acids: wall teichoic acid (WTA), which is attached to peptidoglycan by a disaccharide linkage unit, and lipoteichoic acid (LTA), which is attached to the plasma membrane by the Glc-DAG anchor. The repat units of both WTA and LTA may further be modified by glycosyl residues and/or D-alanine esters, generating structural variations.

## Reactions
  D-Alanine + (DAG)1 (Glc)2 (GlcNAc)1 (Gro)2 (*)1 (P)2 => (Ala)1 (DAG)1 (Glc)2 (GlcNAc)1 (Gro)2 (*)1 (P)2. ATP + D-Alanine + G13185 <=> AMP + Diphosphate + G13186 (R12812, EC 6.1.1.13). Catalysed by D-alanine--poly(phosphoribitol) ligase subunit 1: dltA (LMOL312_0974); membrane protein involved in D-alanine export: dltB (LMOL312_0973); D-alanine transfer protein: dltD (LMOL312_0971); D-alanine--poly(phosphoribitol) ligase subunit 2: dltC (LMOL312_0972).
  Und-P-Gal + Polyglycerolphosphate lipoteichoic acid => (DAG)1 (Gal)2 (Glc)1 (Gro)2 (*)1 (P)2. n Und-P-Gal + Polyglycerolphosphate lipoteichoic acid <=> n di-trans,poly-cis-Undecaprenyl phosphate + G13192 (R12815). Catalysed by lipoteichoic acid galactosyltransferase: LMOL312_0634.
  D-Alanine + (DAG)1 (Gal)2 (Glc)1 (Gro)2 (*)1 (P)2 => (Ala)1 (DAG)1 (Gal)2 (Glc)1 (Gro)2 (*)1 (P)2. ATP + D-Alanine + G13192 <=> AMP + Diphosphate + G13193 (R12904, EC 6.1.1.13). Catalysed by D-alanine--poly(phosphoribitol) ligase subunit 1: dltA; membrane protein involved in D-alanine export: dltB; D-alanine transfer protein: dltD; D-alanine--poly(phosphoribitol) ligase subunit 2: dltC.
  UDP-N-acetyl-D-glucosamine + di-trans,poly-cis-Undecaprenyl phosphate => N-Acetyl-alpha-D-glucosaminyl-diphospho-ditrans,octacis-undecaprenol. UDP-N-acetyl-D-glucosamine + di-trans,poly-cis-Undecaprenyl phosphate <=> N-Acetyl-alpha-D-glucosaminyl-diphospho-ditrans,octacis-undecaprenol + UMP (R12859, EC 2.7.8.33). Catalysed by UDP-GlcNAc:undecaprenyl-phosphate/decaprenyl-phosphate GlcNAc-1-phosphate transferase: LMOL312_0959, LMOL312_2479.
  N-Acetyl-alpha-D-glucosaminyl-diphospho-ditrans,octacis-undecaprenol + UDP-N-acetyl-D-mannosamine => N-Acetyl-beta-D-mannosaminyl-(1->4)-N-acetyl-alpha-D-glucosaminyl-diphospho-ditrans,octacis-undecaprenol. UDP-N-acetyl-D-mannosamine + N-Acetyl-alpha-D-glucosaminyl-diphospho-ditrans,octacis-undecaprenol <=> N-Acetyl-beta-D-mannosaminyl-(1->4)-N-acetyl-alpha-D-glucosaminyl-diphospho-ditrans,octacis-undecaprenol + UDP (R06129, EC 2.4.1.187). Catalysed by N-acetylglucosaminyldiphosphoundecaprenol N-acetyl-beta-D-mannosaminyltransferase: tagA (LMOL312_2481).
  N-Acetyl-beta-D-mannosaminyl-(1->4)-N-acetyl-alpha-D-glucosaminyl-diphospho-ditrans,octacis-undecaprenol + CDP-glycerol => 4-O-[(2R)-1-Glycerophospho]-N-acetyl-beta-D-mannosaminyl-(1->4)-N-acetyl-alpha-D-glucosaminyl-diphospho-ditrans,octacis-undecaprenol. CDP-glycerol + N-Acetyl-beta-D-mannosaminyl-(1->4)-N-acetyl-alpha-D-glucosaminyl-diphospho-ditrans,octacis-undecaprenol <=> CMP + 4-O-[(2R)-1-Glycerophospho]-N-acetyl-beta-D-mannosaminyl-(1->4)-N-acetyl-alpha-D-glucosaminyl-diphospho-ditrans,octacis-undecaprenol (R12860, EC 2.7.8.44). Catalysed by teichoic acid glycerol-phosphate primase: tagB (LMOL312_1084).
  CDP-glycerol + 4-O-[(2R)-1-Glycerophospho]-N-acetyl-beta-D-mannosaminyl-(1->4)-N-acetyl-alpha-D-glucosaminyl-diphospho-ditrans,octacis-undecaprenol => PolyGroP-WTA. n CDP-glycerol + 4-O-[(2R)-1-Glycerophospho]-N-acetyl-beta-D-mannosaminyl-(1->4)-N-acetyl-alpha-D-glucosaminyl-diphospho-ditrans,octacis-undecaprenol <=> n CMP + PolyGroP-WTA (R12861, EC 2.7.8.12). Catalysed by CDP-glycerol glycerophosphotransferase: tagF (LMOL312_1083).
  D-Alanine + alpha-Glycosylated WTA => (Ala)1 (Glc)1 (GlcNAc)1 (Gro)2 (ManNAc)1 (*)1 (P)2 (PP-Und)1. ATP + D-Alanine + alpha-Glycosylated WTA <=> AMP + Diphosphate + G13180 (R12863, EC 6.1.1.13). Catalysed by D-alanine--poly(phosphoribitol) ligase subunit 1: dltA; membrane protein involved in D-alanine export: dltB; D-alanine transfer protein: dltD; D-alanine--poly(phosphoribitol) ligase subunit 2: dltC.
  CDP-ribitol + Und-PP-GlcNAc-ManNAc-GroP-RboP => PolyRboP-WTA. n CDP-ribitol + Und-PP-GlcNAc-ManNAc-GroP-RboP <=> n CMP + PolyRboP-WTA (R12865, EC 2.7.8.47). Catalysed by CDP-ribitol ribitolphosphotransferase / teichoic acid ribitol-phosphate polymerase: LMOL312_1077.
  D-Alanine + beta-Glycosylated WTA => (Ala)1 (Glc)1 (GlcNAc)1 (Gro)1 (ManNAc)1 (Rib-ol)2 (*)1 (P)3 (PP-Und)1. ATP + D-Alanine + beta-Glycosylated WTA <=> AMP + Diphosphate + G13171 (R12867, EC 6.1.1.13). Catalysed by D-alanine--poly(phosphoribitol) ligase subunit 1: dltA; membrane protein involved in D-alanine export: dltB; D-alanine transfer protein: dltD; D-alanine--poly(phosphoribitol) ligase subunit 2: dltC.
  (GlcNAc)1 (Gro)2 (ManNAc)1 (P)2 (PP-Und)1 + CDP-ribitol => (GlcNAc)1 (Gro)2 (ManNAc)1 (Rib-ol)1 (*)1 (P)3 (PP-Und)1. n CDP-ribitol + G13172 <=> n CMP + G13173 (R12869, EC 2.7.8.14). Catalysed by CDP-ribitol ribitolphosphotransferase / teichoic acid ribitol-phosphate polymerase: LMOL312_1077.
  D-Alanine + alpha-O-GlcNAcylated WTA => (Ala)1 (GlcNAc)2 (Gro)2 (ManNAc)1 (Rib-ol)1 (*)1 (P)3 (PP-Und)1. ATP + D-Alanine + alpha-O-GlcNAcylated WTA <=> AMP + Diphosphate + G13175 (R12871, EC 6.1.1.13). Catalysed by D-alanine--poly(phosphoribitol) ligase subunit 1: dltA; membrane protein involved in D-alanine export: dltB; D-alanine transfer protein: dltD; D-alanine--poly(phosphoribitol) ligase subunit 2: dltC.
  D-Alanine + beta-O-GlcNAcylated WTA => (Ala)1 (GlcNAc)2 (Gro)2 (ManNAc)1 (Rib-ol)1 (*)1 (P)3 (PP-Und)1. ATP + D-Alanine + beta-O-GlcNAcylated WTA <=> AMP + Diphosphate + G13177 (R12873, EC 6.1.1.13). Catalysed by D-alanine--poly(phosphoribitol) ligase subunit 1: dltA; membrane protein involved in D-alanine export: dltB; D-alanine transfer protein: dltD; D-alanine--poly(phosphoribitol) ligase subunit 2: dltC.
  D-Alanine + (GlcNAc)2 (Gro)2 (ManNAc)1 (Rib-ol)1 (*)1 (P)3 (PP-Und)1 => (Ala)1 (GlcNAc)2 (Gro)2 (ManNAc)1 (Rib-ol)1 (*)1 (P)3 (PP-Und)1. ATP + D-Alanine + G13178 <=> AMP + Diphosphate + G13179 (R12875, EC 6.1.1.13). Catalysed by D-alanine--poly(phosphoribitol) ligase subunit 1: dltA; membrane protein involved in D-alanine export: dltB; D-alanine transfer protein: dltD; D-alanine--poly(phosphoribitol) ligase subunit 2: dltC.
  Phosphatidylglycerol + Glc2-DAG => GroP-Glc2DAG. Phosphatidylglycerol + Glc2-DAG <=> 1,2-Diacyl-sn-glycerol + GroP-Glc2DAG (R12900, EC 2.7.8.20). Catalysed by lipoteichoic acid synthase: LMOL312_0928.
  Phosphatidylglycerol + GroP-Glc2DAG => Polyglycerolphosphate lipoteichoic acid. n Phosphatidylglycerol + GroP-Glc2DAG <=> n 1,2-Diacyl-sn-glycerol + Polyglycerolphosphate lipoteichoic acid (R12901). Catalysed by lipoteichoic acid synthase: LMOL312_0928.
  UDP-D-glucose + 1,2-Diacyl-sn-glycerol => alpha-Glc-DAG. UDP-D-glucose + 1,2-Diacyl-sn-glycerol <=> UDP + alpha-Glc-DAG (R12902, EC 2.4.1.337). Catalysed by 1,2-diacylglycerol 3-alpha-glucosyltransferase: LMOL312_2514.
  UDP-D-galactose + alpha-Glc-DAG => GalGlc-DAG. UDP-D-galactose + alpha-Glc-DAG <=> UDP + GalGlc-DAG (R12903, EC 2.4.1.-). Catalysed by 1,2-diacylglycerol-3-alpha-glucose alpha-1,2-galactosyltransferase: cpoA (LMOL312_2513).
  Phosphatidylglycerol + GalGlc-DAG => GroP-Gal-Glc-DAG. Phosphatidylglycerol + GalGlc-DAG <=> 1,2-Diacyl-sn-glycerol + GroP-Gal-Glc-DAG (R12810). Catalysed by lipoteichoic acid primase: LMOL312_0649.
  Phosphatidylglycerol + GroP-Gal-Glc-DAG => Polyglycerolphosphate lipoteichoic acid. n Phosphatidylglycerol + GroP-Gal-Glc-DAG <=> n 1,2-Diacyl-sn-glycerol + Polyglycerolphosphate lipoteichoic acid (R12813). Catalysed by lipoteichoic acid synthase: LMOL312_0928.

## Other genes on the map
  LMOL312_0458: transcriptional regulator, LytR/CpsA/Psr family [K01005; EC 2.7.8.-]
  LMOL312_1027: transcriptional regulator, putative [K01005; EC 2.7.8.-]
  LMOL312_2478: transcriptional regulator, LytR family [K01005; EC 2.7.8.-]

## Compounds on the reference map, across all species
UDP-N-acetyl-alpha-D-glucosamine; Choline; D-Alanine; CDP-choline; Phosphatidylglycerol; CDP-glycerol; Choline phosphate; 1,2-Diacyl-sn-glycerol; CDP-ribitol; di-trans,poly-cis-Undecaprenyl diphosphate; UDP-2-acetamido-4-dehydro-2,6-dideoxyglucose; di-trans,poly-cis-Undecaprenyl phosphate; N-Acetyl-beta-D-mannosaminyl-(1->4)-N-acetyl-alpha-D-glucosaminyl-diphospho-ditrans,octacis-undecaprenol; UDP-D-glucose; UDP-D-galactose; UDP-N-acetyl-D-glucosamine; UDP-N-acetyl-D-galactosamine; UDP-N-acetyl-D-mannosamine; beta-GlcNAc-P-undecaprenol; N-Acetyl-alpha-D-glucosaminyl-diphospho-ditrans,octacis-undecaprenol; 4-O-[(2R)-1-Glycerophospho]-N-acetyl-beta-D-mannosaminyl-(1->4)-N-acetyl-alpha-D-glucosaminyl-diphospho-ditrans,octacis-undecaprenol; PolyGroP-WTA; alpha-Glycosylated WTA; Und-PP-GlcNAc-ManNAc-GroP-RboP; PolyRboP-WTA; beta-Glycosylated WTA; (Ala)1 (Glc)1 (GlcNAc)1 (Gro)1 (ManNAc)1 (Rib-ol)2 (*)1 (P)3 (PP-Und)1; (GlcNAc)1 (Gro)2 (ManNAc)1 (P)2 (PP-Und)1; (GlcNAc)1 (Gro)2 (ManNAc)1 (Rib-ol)1 (*)1 (P)3 (PP-Und)1; alpha-O-GlcNAcylated WTA; (Ala)1 (GlcNAc)2 (Gro)2 (ManNAc)1 (Rib-ol)1 (*)1 (P)3 (PP-Und)1; beta-O-GlcNAcylated WTA; (Ala)1 (GlcNAc)2 (Gro)2 (ManNAc)1 (Rib-ol)1 (*)1 (P)3 (PP-Und)1; (GlcNAc)2 (Gro)2 (ManNAc)1 (Rib-ol)1 (*)1 (P)3 (PP-Und)1; (Ala)1 (GlcNAc)2 (Gro)2 (ManNAc)1 (Rib-ol)1 (*)1 (P)3 (PP-Und)1; (Ala)1 (Glc)1 (GlcNAc)1 (Gro)2 (ManNAc)1 (*)1 (P)2 (PP-Und)1; beta-Glc-DAG; Glc2-DAG; GroP-Glc2DAG; Polyglycerolphosphate lipoteichoic acid; (DAG)1 (Glc)2 (GlcNAc)1 (Gro)2 (*)1 (P)2; (Ala)1 (DAG)1 (Glc)2 (GlcNAc)1 (Gro)2 (*)1 (P)2; alpha-Glc-DAG; GalGlc-DAG; GroP-Gal-Glc-DAG; Polyglycerolphosphate lipoteichoic acid; Und-P-Gal; (DAG)1 (Gal)2 (Glc)1 (Gro)2 (*)1 (P)2; (Ala)1 (DAG)1 (Gal)2 (Glc)1 (Gro)2 (*)1 (P)2; UDP-AATGal; (FucNAc4N)1 (PP-Und)1; (FucNAc4N)1 (Glc)1 (PP-Und)1; (FucNAc4N)1 (Glc)1 (Rib-ol)1 (P)1 (PP-Und)1; (FucNAc4N)1 (GalNAc)1 (Glc)1 (Rib-ol)1 (P)1 (PP-Und)1; (FucNAc4N)1 (GalNAc)2 (Glc)1 (Rib-ol)1 (P)1 (PP-Und)1; (Cho)1 (FucNAc4N)1 (GalNAc)2 (Glc)1 (Rib-ol)1 (P)2 (PP-Und)1; (Cho)2 (FucNAc4N)1 (GalNAc)2 (Glc)1 (Rib-ol)1 (P)3 (PP-Und)1; (Cho)4 (FucNAc4N)2 (GalNAc)4 (Glc)2 (Rib-ol)2 (*)1 (P)6 (PP-Und)1; (Cho)4 (DAG)1 (FucNAc4N)2 (GalNAc)4 (Glc)3 (Rib-ol)2 (*)1 (P)6

## Related pathways
  Glycerolipid metabolism; Terpenoid backbone biosynthesis
